EMBL GEMs Sphingobium yanoikuyae ATCC 51230: Fatty Acid Degradation
Organism: Sphingobium yanoikuyae ATCC 51230
3 reactions and 6 genes.
The model file names no subsystems; reactions are grouped by the subsystem or pathway that their identifiers have in BiGG, VMH, KEGG or MetaCyc, so a group may be only a fragment of its pathway.

- Crotonoyl-CoA + H+ + NADH → Butanoyl-CoA + NAD+ in the cytosol. Acyl-CoA dehydrogenase (butanoyl-CoA) (EC 1.3.99.2), encoded by WP_004207523.1 or WP_004208442.1 or WP_004212335.1.
- H+ + Trans-Hex-2-enoyl-CoA + NADH → Hexanoyl-CoA (n-C6:0CoA) + NAD+ in the cytosol. Acyl-CoA dehydrogenase (hexanoyl-CoA) (EC 1.3.1.44), encoded by WP_004207523.1 or WP_004208442.1 or WP_004209557.1 or WP_004212335.1.
- ATP + CoA + Tetradecanoate (n-C14:0) → AMP + Diphosphate + Tetradecanoyl-CoA (n-C14:0CoA) in the cytosol. Fatty acid  CoA ligase  tetradecanoate, encoded by WP_004211368.1 or WP_004212310.1.